RNA polymerase in Maioricimonas rarisocia Mal4

Genome GCF_007747795.1 (Planctomycetota); 9 of 16 orthologous groups present.

- RpoA, DNA-directed RNA polymerase, alpha subunit/40 kD subunit (COG0202): Mal4_RS20460 (WP_145371006.1, 337 aa), Mal4_RS27720 (WP_231746662.1, 451 aa)
- RpoB, DNA-directed RNA polymerase, beta subunit/140 kD subunit (COG0085): Mal4_RS20310 (WP_145370976.1, 1238 aa)
- RpoC, DNA-directed RNA polymerase, beta' subunit/160 kD subunit (COG0086): Mal4_RS20315 (WP_145370977.1, 1433 aa)
- RpoD, DNA-directed RNA polymerase, sigma subunit (sigma70/sigma32) (COG0568): Mal4_RS10155 (WP_231746760.1, 277 aa), Mal4_RS10255 (WP_145369020.1, 554 aa), Mal4_RS12595 (WP_145369578.1, 571 aa), Mal4_RS15830 (WP_145370168.1, 313 aa), Mal4_RS20900 (WP_145371085.1, 558 aa), Mal4_RS21420 (WP_197443674.1, 325 aa)
- RpoE, DNA-directed RNA polymerase specialized sigma subunit, sigma24 family (COG1595): Mal4_RS00565 (WP_145366530.1, 190 aa), Mal4_RS00750 (WP_197443966.1, 185 aa), Mal4_RS01045 (WP_145366651.1, 211 aa), Mal4_RS01285 (WP_145366696.1, 188 aa), Mal4_RS04800 (WP_145367339.1, 189 aa), Mal4_RS04865 (WP_145367351.1, 173 aa), Mal4_RS06600 (WP_145367752.1, 231 aa), Mal4_RS07135 (WP_197444177.1, 205 aa), Mal4_RS07320 (WP_145367983.1, 183 aa), Mal4_RS08840 (WP_145368400.1, 249 aa), Mal4_RS09325 (WP_145368569.1, 209 aa), Mal4_RS10760 (WP_145369198.1, 220 aa), Mal4_RS11285 (WP_145369339.1, 191 aa), Mal4_RS11590 (WP_197444332.1, 259 aa), Mal4_RS11625 (WP_231746776.1, 227 aa), Mal4_RS12265 (WP_197444346.1, 182 aa), Mal4_RS13625 (WP_145369765.1, 191 aa), Mal4_RS14260 (WP_145369880.1, 176 aa), Mal4_RS14380 (WP_145369902.1, 179 aa), Mal4_RS14980 (WP_145370011.1, 189 aa), Mal4_RS17810 (WP_145370523.1, 199 aa), Mal4_RS18705 (WP_145370687.1, 194 aa), Mal4_RS18900 (WP_145370726.1, 249 aa), Mal4_RS19000 (WP_145370741.1, 188 aa), Mal4_RS19200 (WP_145370778.1, 190 aa), Mal4_RS19355 (WP_145370806.1, 151 aa), Mal4_RS19915 (WP_145370910.1, 197 aa), Mal4_RS20925 (WP_231746601.1, 175 aa), Mal4_RS21910 (WP_231746608.1, 199 aa), Mal4_RS22040 (WP_145371305.1, 193 aa), Mal4_RS22055 (WP_145371311.1, 178 aa), Mal4_RS22480 (WP_231746613.1, 203 aa), Mal4_RS23930 (WP_145371851.1, 216 aa), Mal4_RS24135 (WP_197443782.1, 230 aa), Mal4_RS24630 (WP_197443797.1, 173 aa), Mal4_RS24790 (WP_145372013.1, 208 aa), Mal4_RS24890 (WP_145372033.1, 213 aa), Mal4_RS25200 (WP_145372086.1, 215 aa), Mal4_RS25210 (WP_145372088.1, 193 aa), Mal4_RS25605 (WP_197443846.1, 187 aa), Mal4_RS25685 (WP_197443850.1, 201 aa), Mal4_RS25735 (WP_197443851.1, 211 aa), Mal4_RS26095 (WP_231746648.1, 214 aa), Mal4_RS26255 (WP_145372280.1, 205 aa)
- RpoN, DNA-directed RNA polymerase specialized sigma subunit, sigma54 homolog (COG1508): Mal4_RS13365 (WP_145369719.1, 491 aa)
- RpoZ, DNA-directed RNA polymerase, subunit K/omega (COG1758): Mal4_RS16275 (WP_145370250.1, 91 aa)
- FliA, DNA-directed RNA polymerase specialized sigma subunit (COG1191): Mal4_RS22215 (WP_145371375.1, 234 aa), Mal4_RS26500 (WP_145372325.1, 258 aa)
- RPC10, DNA-directed RNA polymerase, subunit RPC12/RpoP, contains C4-type Zn-finger (COG1996): Mal4_RS02780 (WP_197444036.1, 505 aa)
Not found in this genome: RpoE (COG3343), RpoEps (COG5503), RpoF (COG1460), RPB5 (COG2012), RPB7 (COG1095), RPB9 (COG1594), RPB11 (COG1761)
